Protoheme biosynthesis in Plasmodium vinckei petteri

Class: Porphyrin-containing compound metabolism. Proteins placed by automatic annotation (unreviewed entries).

Sub-pathway: protoheme from protoporphyrin-IX
Step 1 of 1: protoporphyrin ferrochelatase (EC 4.98.1.1). Genes: PVPCR_1104090 (W7B6F1)
  heme b + 2 H(+) = protoporphyrin IX + Fe(2+) [RHEA:22584]
